Photosynthesis > photophosphorylation > chlororespiration
Cenchrus purpureus, MapMan bin assignment (PLAZA 5.0)

Identifier: 1.1.8
Parent bin: Photosynthesis > photophosphorylation
Child terms with annotated genes: Photosynthesis > photophosphorylation > chlororespiration > NADH dehydrogenase-like (NDH) complex (86); Photosynthesis > photophosphorylation > chlororespiration > non-heme diiron quinol oxidase (PTOX) (2)

Photosynthesis > photophosphorylation > chlororespiration > NADH dehydrogenase-like (NDH) complex (86):
GWHGAORA059580, GWHGAORA002206, GWHGAORA014195, GWHGAORA030152, GWHGAORA054673, GWHGAORA030698, GWHGAORA054674, GWHGAORA062479, GWHGAORA026292, GWHGAORA002271, GWHGAORA014828, GWHGAORA030153, GWHGAORA022024, GWHGAORA035282, GWHGAORA035950, GWHGAORA049520, GWHGAORA048691, GWHGAORA045674, GWHGAORA055552, GWHGAORA048764, GWHGAORA055775, GWHGAORA060734, GWHGAORA060751, GWHGAORA051841, GWHGAORA003698,
GWHGAORA054157, GWHGAORA031506, GWHGAORA047495, GWHGAORA063304, GWHGAORA003696, GWHGAORA008800, GWHGAORA017658, GWHGAORA012424, GWHGAORA004171, GWHGAORA025973, GWHGAORA042376, GWHGAORA046296, GWHGAORA025275, GWHGAORA023300, GWHGAORA064800, GWHGAORA007095, GWHGAORA058474, GWHGAORA061776, GWHGAORA030151, GWHGAORA003697, GWHGAORA026117, GWHGAORA030336, GWHGAORA054675, GWHGAORA064610, GWHGAORA025257,
GWHGAORA036281, GWHGAORA015488, GWHGAORA020642, GWHGAORA008167, GWHGAORA011648, GWHGAORA012994, GWHGAORA025299, GWHGAORA027347, GWHGAORA026003, GWHGAORA055541, GWHGAORA062364, GWHGAORA046069, GWHGAORA060767, GWHGAORA021193, GWHGAORA030080, GWHGAORA024140, GWHGAORA028608, GWHGAORA050924, GWHGAORA060714, GWHGAORA022045, GWHGAORA031494, GWHGAORA032091, GWHGAORA037545, GWHGAORA022206, GWHGAORA054554,
GWHGAORA040550, GWHGAORA053898, GWHGAORA044903, GWHGAORA021157, GWHGAORA015656, GWHGAORA039112, GWHGAORA057907, GWHGAORA055524, GWHGAORA054173, GWHGAORA013698, GWHGAORA022847

Photosynthesis > photophosphorylation > chlororespiration > non-heme diiron quinol oxidase (PTOX) (2):
- GWHGAORA020898
- GWHGAORA063542
